1,6-anhydro-N-acetylmuramate degradation in Acinetobacter larvae

Class: Amino-sugar metabolism. Proteins placed by automatic annotation (unreviewed entries).

Member: anhydro-N-acetylmuramic acid kinase (EC 2.7.1.170). Genes: anmK (BFG52_00080, A0A1B2LVH2)
  1,6-anhydro-N-acetyl-beta-muramate + ATP + H2O = N-acetyl-D-muramate 6-phosphate + ADP + H(+) [RHEA:24952]
